Organism: Aggregatibacter actinomycetemcomitans 4S, genome GCF_023518055.1 (Gammaproteobacteria); 3 of 6 orthologous groups of one pathway present.

- PckA, Phosphoenolpyruvate carboxykinase, ATP-dependent (COG1866; EC 4.1.1.49): LIN98_RS04120 (WP_249856168.1, 538 aa)
- Fbp, Fructose-1,6-bisphosphatase (COG0158; EC 3.1.3.11): LIN98_RS10085 (WP_005541070.1, 335 aa)
- SuhB, Archaeal fructose-1,6-bisphosphatase (COG0483; EC 3.1.3.11): LIN98_RS05010 (WP_005546635.1, 266 aa), LIN98_RS09630 (WP_014167932.1, 267 aa)
Not found in this genome: PpsA (COG0574), PckG (COG1274), FbpC (COG3855)

Pathway or system: Gluconeogenesis.
